# D-Amino acid metabolism - Talaromyces marneffei
KEGG pathway tmf00470
Organism: Talaromyces marneffei (Eukaryotes > Fungi > Ascomycetes > Eurotiomycetes)
Genes are placed on KEGG's reference pathway by orthology. The organism may not use every step.
Class: Metabolism > Metabolism of other amino acids

Reactions
  cis-4-Hydroxy-D-proline => 1-Pyrroline-4-hydroxy-2-carboxylate. cis-4-Hydroxy-D-proline + Oxygen <=> 1-Pyrroline-4-hydroxy-2-carboxylate + Hydrogen peroxide (R04221, EC 1.4.3.3). Catalysed by D-amino-acid oxidase: EYB26_001732, EYB26_003706, EYB26_004870, EYB26_008112.
  D-Arginine => D-Ornithine. D-Arginine + H2O <=> D-Ornithine + Urea (R02458, EC 3.5.3.10). Catalysed by guanidinobutyrase / D-arginase: EYB26_005785, EYB26_000467.
  D-Ornithine => 5-Amino-2-oxopentanoic acid. D-Ornithine + H2O + Oxygen <=> 5-Amino-2-oxopentanoic acid + Ammonia + Hydrogen peroxide (R02457, EC 1.4.3.3). Catalysed by D-amino-acid oxidase: EYB26_001732, EYB26_003706, EYB26_004870, EYB26_008112.
  D-Arginine => 5-Guanidino-2-oxopentanoate. D-Arginine + H2O + Oxygen <=> 5-Guanidino-2-oxopentanoate + Ammonia + Hydrogen peroxide (R02923, EC 1.4.3.3). Catalysed by D-amino-acid oxidase: EYB26_001732, EYB26_003706, EYB26_004870, EYB26_008112.
  D-Serine <=> Pyruvate. D-Serine <=> Pyruvate + Ammonia (R00221, EC 4.3.1.18). Catalysed by D-serine ammonia-lyase: EYB26_003832.
  D-Proline => 1-Pyrroline-2-carboxylate. D-Proline + Oxygen <=> 1-Pyrroline-2-carboxylate + Hydrogen peroxide (R02894, EC 1.4.3.3). Catalysed by D-amino-acid oxidase: EYB26_001732, EYB26_003706, EYB26_004870, EYB26_008112.
